UMP biosynthesis via de novo pathway in Colletotrichum graminicola M1.001

Class: Pyrimidine metabolism. Proteins placed by automatic annotation (unreviewed entries).

Sub-pathway: (S)-dihydroorotate from bicarbonate
Step 2 of 3: aspartate carbamoyltransferase (EC 2.1.3.2); carbamoyl-phosphate synthase (glutamine-hydrolyzing) (EC 6.3.5.5); carbamoyl-phosphate synthase (ammonia) (EC 6.3.4.16); glutaminase (EC 3.5.1.2). Genes: GLRG_08370 (E3QQT8)
  carbamoyl phosphate + L-aspartate = N-carbamoyl-L-aspartate + phosphate + H(+) [RHEA:20013]
  hydrogencarbonate + L-glutamine + 2 ATP + H2O = carbamoyl phosphate + L-glutamate + 2 ADP + phosphate + 2 H(+) [RHEA:18633]
  hydrogencarbonate + NH4(+) + 2 ATP = carbamoyl phosphate + 2 ADP + phosphate + 2 H(+) [RHEA:18029]
  L-glutamine + H2O = L-glutamate + NH4(+) [RHEA:15889]

Sub-pathway: UMP from orotate
Step 1 of 2: orotate phosphoribosyltransferase (EC 2.4.2.10). Genes: GLRG_02772 (E3Q9U0)
  orotidine 5'-phosphate + diphosphate = orotate + 5-phospho-alpha-D-ribose 1-diphosphate [RHEA:10380]

Not placed at a step:
Other members. Genes: GLRG_04299 (E3QE67), GLRG_08669 (E3QRA2)
